Ubiquinone biosynthesis in Streptococcus mutans GS-5

Genome GCF_000271865.1 (Bacilli); 1 of 9 orthologous groups present.

- UbiG, 2-polyprenyl-6-hydroxyphenol methylase (COG2227; EC 2.1.1.222): SMUGS5_RS07255 (WP_002279663.1, 278 aa), SMUGS5_RS08180 (WP_014835029.1, 249 aa)
  a 3-(all-trans-polyprenyl)benzene-1,2-diol + S-adenosyl-L-methionine = a 2-methoxy-6-(all-trans-polyprenyl)phenol + S-adenosyl-L-homocysteine + H(+)
Not found in this genome: UbiC (COG3161), UbiA (COG0382), UbiD (COG0043), UbiX (COG0163), UbiH (COG0654), AarF (COG0661), COQ7 (COG2941), COQ4 (COG5031)
